Organism: Castellaniella defragrans 65Phen, genome GCF_000612685.1 (Betaproteobacteria); 3 of 24 orthologous groups of one pathway present.

- CysG, Uroporphyrinogen-III C-methyltransferase (COG0007; EC 2.1.1.107): BN940_RS04515 (WP_052355604.1, 483 aa), BN940_RS17605 (WP_084330778.1, 321 aa), BN940_RS17610 (WP_052356000.1, 315 aa)
- CobN, Cobalamin biosynthesis protein CobN, Mg-chelatase (COG1429; EC 6.6.1.2): BN940_RS01590 (WP_242404245.1, 1337 aa), BN940_RS02130 (WP_242404251.1, 1385 aa)
- PduO, Cob(II)alamin adenosyltransferase (COG2096; EC 2.5.1.17): BN940_RS02100 (WP_043679636.1, 183 aa)
Not found in this genome: CobF (COG2243), CobJ (COG1010), CobM (COG2875), CobK (COG2099), CobL (COG2241), CobL (COG2242), CobH (COG2082), CobB (COG1797), CobT2 (COG4547), BtuR (COG2109), CobQ (COG1492), CbiB (COG1270), CobY (COG2266), CobU (COG2087), CobS (COG0368), CbiK (COG4822), SirB (COG2138), CbiG (COG2073), CbiD (COG1903), CobT (COG2038), CbiZ (COG1865)

Pathway or system: Cobalamine/B12 biosynthesis.
